L-arginine biosynthesis in Bernardetia litoralis DSM 6794

Class: Amino-acid biosynthesis. Proteins placed by automatic annotation (unreviewed entries).

Sub-pathway: N(2)-acetyl-L-ornithine from L-glutamate
Step 2 of 4: acetylglutamate kinase (EC 2.7.2.8). Genes: argB (Fleli_4069, I4AQY0)
  N-acetyl-L-glutamate + ATP = N-acetyl-L-glutamyl 5-phosphate + ADP [RHEA:14629]
Step 3 of 4: N-acetyl-gamma-glutamyl-phosphate reductase (EC 1.2.1.38). Genes: argC (Fleli_4072, I4AQY3)
  N-acetyl-L-glutamate 5-semialdehyde + phosphate + NADP(+) = N-acetyl-L-glutamyl 5-phosphate + NADPH + H(+) [RHEA:21588]

Sub-pathway: carbamoyl phosphate from bicarbonate
Step 1 of 1: carbamoyl-phosphate synthase (glutamine-hydrolyzing) (EC 6.3.5.5). Genes: carA (Fleli_2922, I4AMT6)
  hydrogencarbonate + L-glutamine + 2 ATP + H2O = carbamoyl phosphate + L-glutamate + 2 ADP + phosphate + 2 H(+) [RHEA:18633]
  L-glutamine + H2O = L-glutamate + NH4(+) [RHEA:15889]

Sub-pathway: L-arginine from L-ornithine and carbamoyl phosphate
Step 3 of 3: argininosuccinate lyase (EC 4.3.2.1). Genes: argH (Fleli_4067, I4AQX8)
  2-(N(omega)-L-arginino)succinate = fumarate + L-arginine [RHEA:24020]

Not placed at a step:
Member: N-succinylornithine carbamoyltransferase (EC 2.1.3.11). Genes: argF' (Fleli_4070, I4AQY1)
  N(2)-succinyl-L-ornithine + carbamoyl phosphate = N(2)-succinyl-L-citrulline + phosphate + H(+) [RHEA:25884]
Other members. Genes: Fleli_4073 (I4AQY4)
